One subsystem of Path2Models BMID000000140919, a genome-scale metabolic model of Xenopus laevis: 3 reactions and 2 genes.
The model assigns no subsystems; reactions are grouped by the KEGG pathway of their KEGG reaction, so a group may be only a fragment of its pathway. Arrows are two-way because the pipeline did not curate directions.

1. L-Valine:2-oxoglutarate aminotransferase, EC 2.6.1.42, 2.6.1.6
   3-methyl-2-oxobutanoate + L-glutamate <=> L-valine zwitterion + 2-oxoglutarate  (intracellular)
   Genes: bcat2.L or bcat1.L

2. L-Isoleucine:2-oxoglutarate aminotransferase, EC 2.6.1.42, 2.6.1.67
   2-oxoglutarate + L-isoleucine zwitterion <=> (S)-3-methyl-2-oxovalerate + L-glutamate  (intracellular)
   Genes: bcat2.L or bcat1.L

3. L-Leucine:2-oxoglutarate aminotransferase, EC 2.6.1.42, 2.6.1.6, 2.6.1.67
   4-methyl-2-oxopentanoate + L-glutamate <=> L-leucine zwitterion + 2-oxoglutarate  (intracellular)
   Genes: bcat2.L or bcat1.L

Subsystem: Glucosinolate biosynthesis